Organism: Aquilegia oxysepala
Source: MapMan bin assignment (PLAZA 5.0)

Genes assigned to this bin (1):
- Aqoxy1G02257

MapMan bin: RNA biosynthesis > RNA polymerase II-dependent transcription > upstream transcription pausing > regulatory protein (BDR)
Identifier: 15.3.7.1
Parent bin: RNA biosynthesis > RNA polymerase II-dependent transcription > upstream transcription pausing
